Phenylalanine, tyrosine and tryptophan biosynthesis in Zygosaccharomyces rouxii
Subsystem of ecModel (Yeast-Species-GEMs, ec_Zygosaccharomyces_rouxii_GEM), a genome-scale metabolic model of Zygosaccharomyces rouxii. It holds 42 reactions and 18 genes.

1. 2-deoxy-D-arabino-heptulosonate 7-phosphate synthetase (No1) (r_0020No1)
   D-erythrose 4-phosphate [mitochondrion] + H2O [mitochondrion] + phosphoenolpyruvate [mitochondrion] + 2.3742e-05 prot_C5DX11 [cytoplasm] → 7-phospho-2-dehydro-3-deoxy-D-arabino-heptonic acid [mitochondrion] + phosphate [mitochondrion]
   Genes: C5DX11_ZYGRC

2. 3-deoxy-D-arabino-heptulosonate 7-phosphate synthetase (No1) (r_0042No1)
   D-erythrose 4-phosphate + H2O + phosphoenolpyruvate + 2.3742e-05 prot_C5DX11 → 7-phospho-2-dehydro-3-deoxy-D-arabino-heptonic acid + phosphate  (cytoplasm)
   Genes: C5DX11_ZYGRC

3. 3-dehydroquinate synthase (No1) (r_0040No1)
   7-phospho-2-dehydro-3-deoxy-D-arabino-heptonic acid + 2.2222e-06 prot_C5DVG6 → 3-dehydroquinate + phosphate  (cytoplasm)
   Genes: ARO1

4. 3-dehydroquinate dehydratase (No1) (r_0039No1)
   3-dehydroquinate + 2.2222e-06 prot_C5DVG6 → 3-dehydroshikimate + H2O  (cytoplasm)
   Genes: ARO1

5. shikimate dehydrogenase (No1) (r_0996No1)
   3-dehydroshikimate + H+ + NADPH + 2.898e-06 prot_C5DVG6 → NADP(+) + shikimate  (cytoplasm)
   Genes: ARO1

6. prephenate dehydrogenase (NADP) (No1) (r_0939No1)
   NADP(+) + prephenate + 1.0562e-05 prot_C5DQC5 → 3-(4-hydroxyphenyl)pyruvate + CO2 + NADPH  (cytoplasm)
   Genes: C5DQC5_ZYGRC

7. tyrosine transaminase (r_1063), EC 2.6.1.39, 2.6.1.57
   3-(4-hydroxyphenyl)pyruvate + L-glutamate → 2-oxoglutarate + L-tyrosine  (cytoplasm)
   Genes: C5DT73_ZYGRC

8. phenylalanine transaminase (r_0851), EC 2.6.1.39, 2.6.1.57
   2-oxoglutarate + L-phenylalanine → keto-phenylpyruvate + L-glutamate  (cytoplasm)
   Genes: C5DT73_ZYGRC

9. tryptophan transaminase (r_2118), EC 2.6.1.57, 2.6.1.7
   keto-phenylpyruvate + L-tryptophan → indole-3-pyruvate + L-phenylalanine  (cytoplasm)
   Genes: C5DZL2_ZYGRC

10. phenylalanine transaminase (r_2117), EC 2.6.1.57, 2.6.1.7
   L-phenylalanine + pyruvate → keto-phenylpyruvate + L-alanine  (cytoplasm)
   Genes: C5DZL2_ZYGRC

11. phenylalanine transaminase (reversible) (r_0851_REV), EC 2.6.1.39, 2.6.1.57
   keto-phenylpyruvate + L-glutamate → 2-oxoglutarate + L-phenylalanine  (cytoplasm)
   Genes: C5DT73_ZYGRC

12. tryptophan transaminase (r_1056), EC 2.6.1.39, 2.6.1.57
   2-oxoglutarate + L-tryptophan → indole-3-pyruvate + L-glutamate  (cytoplasm)
   Genes: C5DT73_ZYGRC

13. 2-aminoadipate transaminase (r_0018), EC 2.6.1.39, 2.6.1.57, 2.6.1.7
   2-oxoadipic acid + L-glutamate → 2-oxoglutarate + L-2-aminoadipate  (cytoplasm)
   Genes: ZYRO0B11088g or C5DT73_ZYGRC or C5E1F8_ZYGRC

14. 2-aminoadipate transaminase (reversible) (r_0018_REV), EC 2.6.1.39, 2.6.1.57, 2.6.1.7
   2-oxoglutarate + L-2-aminoadipate → 2-oxoadipic acid + L-glutamate  (cytoplasm)
   Genes: ZYRO0B11088g or C5DT73_ZYGRC or C5E1F8_ZYGRC

15. histidinol-phosphate transaminase (r_0538), EC 2.6.1.9
   3-(imidazol-4-yl)-2-oxopropyl dihydrogen phosphate + L-glutamate → 2-oxoglutarate + L-histidinol phosphate  (cytoplasm)
   Genes: C5DPA3_ZYGRC

16. tyrosine transaminase (reversible) (r_1063_REV), EC 2.6.1.39, 2.6.1.57
   2-oxoglutarate + L-tyrosine → 3-(4-hydroxyphenyl)pyruvate + L-glutamate  (cytoplasm)
   Genes: C5DT73_ZYGRC

17. tyrosine transaminase (r_2119), EC 2.6.1.57, 2.6.1.7
   3-(4-hydroxyphenyl)pyruvate + L-alanine → L-tyrosine + pyruvate  (cytoplasm)
   Genes: C5DZL2_ZYGRC

18. tyrosine transaminase (reversible) (r_2119_REV), EC 2.6.1.57, 2.6.1.7
   L-tyrosine + pyruvate → 3-(4-hydroxyphenyl)pyruvate + L-alanine  (cytoplasm)
   Genes: C5DZL2_ZYGRC

19. phenylalanine transaminase (reversible) (r_2117_REV), EC 2.6.1.57, 2.6.1.7
   keto-phenylpyruvate + L-alanine → L-phenylalanine + pyruvate  (cytoplasm)
   Genes: C5DZL2_ZYGRC

20. aspartate transaminase (reversible) (arm) (arm_r_0216_REV)
   L-glutamate + oxaloacetate → pmet_r_0216_REV  (cytoplasm)
   Genes: C5DRL3_ZYGRC or C5DZC7_ZYGRC

21. aspartate transaminase (reversible) (No1) (r_0216_REVNo1)
   4.8393e-07 prot_C5DRL3 + pmet_r_0216_REV → 2-oxoglutarate + L-aspartate  (cytoplasm)
   Genes: C5DRL3_ZYGRC

22. aspartate transaminase (arm) (arm_r_0216)
   2-oxoglutarate + L-aspartate → pmet_r_0216  (cytoplasm)
   Genes: C5DRL3_ZYGRC or C5DZC7_ZYGRC

23. aspartate transaminase (No1) (r_0216No1)
   pmet_r_0216 + 8.6266e-07 prot_C5DRL3 → L-glutamate + oxaloacetate  (cytoplasm)
   Genes: C5DRL3_ZYGRC

24. aspartate transaminase (No2) (r_0216No2)
   pmet_r_0216 + 8.6266e-07 prot_C5DZC7 → L-glutamate + oxaloacetate  (cytoplasm)
   Genes: C5DZC7_ZYGRC

25. L-erythro-4-hydroxyglutamate:2-oxoglutarate aminotransferase (No1) (r_0681No1)
   2-oxoglutarate + erythro-4-hydroxy-L-glutamic acid + 8.6266e-07 prot_C5DRL3 → 4-hydroxy-2-oxoglutarate + L-glutamate  (cytoplasm)
   Genes: C5DRL3_ZYGRC

26. aspartate transaminase (reversible) (No2) (r_0216_REVNo2)
   4.8393e-07 prot_C5DZC7 + pmet_r_0216_REV → 2-oxoglutarate + L-aspartate  (cytoplasm)
   Genes: C5DZC7_ZYGRC

27. shikimate kinase (No1) (r_0997No1)
   ATP + shikimate + 0.00018519 prot_C5DVG6 → 3-phosphoshikimic acid + ADP + H+  (cytoplasm)
   Genes: ARO1

28. 3-phosphoshikimate 1-carboxyvinyltransferase (No1) (r_0065No1)
   3-phosphoshikimic acid + phosphoenolpyruvate + 8.2672e-06 prot_C5DVG6 → 5-O-(1-carboxyvinyl)-3-phosphoshikimic acid + phosphate  (cytoplasm)
   Genes: ARO1

29. chorismate synthase (No1) (r_0279No1)
   5-O-(1-carboxyvinyl)-3-phosphoshikimic acid + 0.00031928 prot_C5DPE2 → chorismate + phosphate  (cytoplasm)
   Genes: C5DPE2_ZYGRC

30. anthranilate synthase (r_0203), EC 4.1.3.27
   chorismate + L-glutamine → anthranilate + H+ + L-glutamate + pyruvate  (cytoplasm)
   Genes: C5DQU0_ZYGRC and C5DZ89_ZYGRC

31. anthranilate phosphoribosyltransferase (r_0202), EC 2.4.2.18
   anthranilate + PRPP → diphosphate + N-(5-phospho-beta-D-ribosyl)anthranilate  (cytoplasm)
   Genes: C5DY18_ZYGRC

32. phosphoribosylanthranilate isomerase (r_0913), EC 5.3.1.24
   N-(5-phospho-beta-D-ribosyl)anthranilate → 1-(2-carboxyphenylamino)-1-deoxy-D-ribulose 5-phosphate  (cytoplasm)
   Genes: C5DPN7_ZYGRC

33. indole-3-glycerol-phosphate synthase (r_0566), EC 4.1.1.48, 4.1.3.27
   1-(2-carboxyphenylamino)-1-deoxy-D-ribulose 5-phosphate + H+ → 1-C-(indol-3-yl)glycerol 3-phosphate + CO2 + H2O  (cytoplasm)
   Genes: C5DZ89_ZYGRC

34. tryptophan synthase (indoleglycerol phosphate) (No1) (r_1055No1)
   1-C-(indol-3-yl)glycerol 3-phosphate + L-serine + 0.012456 prot_C5E048 → glyceraldehyde 3-phosphate + H2O + L-tryptophan  (cytoplasm)
   Genes: C5E048_ZYGRC

35. chorismate mutase (No1) (r_0278No1)
   chorismate + 7.6947e-07 prot_C5DUE5 → prephenate  (cytoplasm)
   Genes: C5DUE5_ZYGRC

36. prephenate dehydratase (r_0938), EC 4.2.1.51
   H+ + prephenate → CO2 + H2O + keto-phenylpyruvate  (cytoplasm)
   Genes: C5DSU3_ZYGRC

37. aspartate transaminase (No1) (r_0217No1)
   L-glutamate [mitochondrion] + oxaloacetate [mitochondrion] + 4.8393e-07 prot_C5DZC7 [cytoplasm] → 2-oxoglutarate [mitochondrion] + L-aspartate [mitochondrion]
   Genes: C5DZC7_ZYGRC

38. L-erythro-4-hydroxyglutamate:2-oxoglutarate aminotransferase (No1) (r_0682No1)
   2-oxoglutarate [mitochondrion] + erythro-4-hydroxy-L-glutamic acid [mitochondrion] + 8.6266e-07 prot_C5DZC7 [cytoplasm] → 4-hydroxy-2-oxoglutarate [mitochondrion] + L-glutamate [mitochondrion]
   Genes: C5DZC7_ZYGRC

39. aspartate transaminase (No1) (r_0218No1)
   2-oxoglutarate [peroxisome] + L-aspartate [peroxisome] + 8.6266e-07 prot_C5DRL3 [cytoplasm] → L-glutamate [peroxisome] + oxaloacetate [peroxisome]
   Genes: C5DRL3_ZYGRC

40. tyrosine transaminase (No1) (r_1065No1)
   3-(4-hydroxyphenyl)pyruvate [peroxisome] + L-glutamate [peroxisome] + 1.9841e-05 prot_C5DRL3 [cytoplasm] → 2-oxoglutarate [peroxisome] + L-tyrosine [peroxisome]
   Genes: C5DRL3_ZYGRC

41. L-erythro-4-hydroxyglutamate:2-oxoglutarate aminotransferase (No1) (r_0683No1)
   2-oxoglutarate [peroxisome] + erythro-4-hydroxy-L-glutamic acid [peroxisome] + 8.6266e-07 prot_C5DRL3 [cytoplasm] → 4-hydroxy-2-oxoglutarate [peroxisome] + L-glutamate [peroxisome]
   Genes: C5DRL3_ZYGRC

42. aspartate transaminase (reversible) (No1) (r_0218_REVNo1)
   L-glutamate [peroxisome] + oxaloacetate [peroxisome] + 4.8393e-07 prot_C5DRL3 [cytoplasm] → 2-oxoglutarate [peroxisome] + L-aspartate [peroxisome]
   Genes: C5DRL3_ZYGRC

Genes: ZYRO0B11088g, C5DT73_ZYGRC, C5E1F8_ZYGRC, C5DY18_ZYGRC, C5DQU0_ZYGRC, C5DZ89_ZYGRC, C5DPA3_ZYGRC, C5DPN7_ZYGRC, C5DSU3_ZYGRC, C5DZL2_ZYGRC, C5DX11_ZYGRC, ARO1, C5DRL3_ZYGRC, C5DZC7_ZYGRC, C5DUE5_ZYGRC, C5DPE2_ZYGRC, C5DQC5_ZYGRC, C5E048_ZYGRC